# Pathways of neurodegeneration - multiple diseases - Puma concolor (puma) (part 1 of 2)
KEGG pathway pcoo05022
Organism: Puma concolor (puma) (Eukaryotes > Animals > Mammals > Carnivora)
Derived from the reference map by orthology, which does not show that the pathway is active here.
Class: Human Diseases > Neurodegenerative disease

[Interactions and regulation (reference wiring, genes placed by orthology)]
Protein binds UBA52 group (UBA52, UBC, RPS27A, 112867961 [RP-L40e], 112870579 [RP-S27Ae]).
PRNP inhibits the complex of PSMA6 group (PSMA6, PSMA2, PSMA4, PSMA8, PSMA5, PSMA3, PSMB6, PSMB7, PSMB3, PSMB2, PSMB5, PSMB1, PSMB4) + PSMC2 group (PSMC2, PSMC1, PSMC4, PSMC6, PSMC3, PSMC5, PSMD2, PSMD1, PSMD3, PSMD9, PSMD12, PSMD11, PSMD6, PSMD7, PSMD13, PSMD4, PSMD14, PSMD8, SEM1).
SOD1 inhibits the complex of PSMA6 group + PSMC2 group.
SNCA inhibits the complex of PSMA6 group + PSMC2 group.
Amyloid beta protein 40/Amyloid beta protein 42 inhibits the complex of PSMA6 group + PSMC2 group.
HTT inhibits the complex of PSMA6 group + PSMC2 group.
TARDBP indirectly activates PSMA6 group.
Amyloid beta protein 40/Amyloid beta protein 42 activates CHRM1/CHRM3/CHRM5 and GRIN2A/GRIN2B.
Amyloid beta protein 40/Amyloid beta protein 42 indirectly activates GRM5.
CHRM1/CHRM3/CHRM5 activates 112868673 [GNAQ].
112868673 [GNAQ] activates PLCB3 group (PLCB3, PLCB2, PLCB4, PLCB1, PLCG1).
PLCB3 group activates Diacylglycerol and D-myo-Inositol 1,4,5-trisphosphate.
Diacylglycerol activates PRKCA/PRKCB/PRKCG.
PRKCA/PRKCB/PRKCG inhibits TRPC3.
D-myo-Inositol 1,4,5-trisphosphate activates ITPR1/ITPR2/ITPR3.
GRM5 activates 112868673 [GNAQ].
Acetylcholine activates CHRM1/CHRM3/CHRM5.
SPTBN2 inhibits GRM1 by phosphorylation.
GRM1 activates 112868673 [GNAQ].
UBE2L3/UBE2L6 binds UBA52 group.
PRNP indirectly activates GRIN2A/GRIN2B.
PSEN1/PSEN2 activates ITPR1/ITPR2/ITPR3 and RYR1/RYR2/RYR3.
VAPB inhibits ATF6.
ATF6 induces expression of DDIT3, HSPA5 and XBP1.
UBA1/UBA7 binds UBA52 group.
L-Glutamate activates GRM5, GRIN2A/GRIN2B and GRIA1 group (GRIA1, GRIA2, GRIA3, GRIA4).
PDYN activates GRIN2A/GRIN2B.
HTT has lost its interaction with DLG4.
DLG4 activates GRIN2A/GRIN2B.
PRKN activates PLCB3 group.
HTT activates ITPR1/ITPR2/ITPR3.
ATXN2L/ATXN2/ATXN3 activates ITPR1/ITPR2/ITPR3.
Calcium cation activates CALM3 group (CALM3, CALM1, CALML4, CALM2, 112867219 [CALM], 112867742 [CALM]).
CALM3 group activates PPP3CB group (PPP3CB, PPP3CA, PPP3CC, PPP3R2, PPP3R1).
PPP3CB group activates BAD by dephosphorylation.
BAD indirectly activates CYCS/112866368 [CYC]/112870556 [CYC].
CYCS/112866368 [CYC]/112870556 [CYC] activates CASP9.
CASP9 activates CASP3.
SOD1 inhibits HSPA5.
HSPA5 inhibits ATF6, ERN1 and EIF2AK3.
ERN1 activates XBP1 and TRAF2.
TRAF2 activates MAP3K5 and 112865165 [CASP12].
XBP1 induces expression of DDIT3.
EIF2AK3 activates EIF2S1.
EIF2S1 activates ATF4.
ATF4 induces expression of DDIT3.
SNCA inhibits HSPA5.
Amyloid beta protein 40/Amyloid beta protein 42 activates CACNA1B group (CACNA1B, CACNA1C, CACNA1D, CACNA1F, CACNA1S), CHRNA7 and FAS.
FAS activates FADD.
FADD activates CASP8.
CASP8 activates BID.
BID activates BAK1.
PRNP inhibits CACNA1B group.
HTT inhibits STX1A.
STX1A inhibits CACNA1B group.
PRNP inhibits HSPA5.
HTT activates MAP3K10.
Rotenone inhibits ND1 group (ND1, ND2, ND3, ND4, ND4L, ND5, ND6, NDUFV1, NDUFV2, NDUFV3, NDUFA1, NDUFA2, NDUFA3, COXFA4L2, COXFA4, NDUFA5, NDUFA6, NDUFA8, NDUFA9, NDUFA10, NDUFAB1, NDUFA11, NDUFA12, NDUFA13, NDUFB1, NDUFB2, NDUFB3, NDUFB4, NDUFB5, NDUFB6, NDUFB8, NDUFB9, NDUFB10, NDUFB11, NDUFS1, NDUFS2, NDUFS3, NDUFS4, NDUFS5, NDUFS6, NDUFS7, NDUFS8, NDUFC1, NDUFC2, 112859395 [NDUFA1], 112850499 [NDUFA5]).
FASLG activates FAS.
1-Methyl-4-phenylpyridinium inhibits ND1 group.
PINK1 inhibits ND1 group.
SNCA inhibits ND1 group.
TARDBP inhibits ND1 group.
LRRK2 indirectly activates CYCS/112866368 [CYC]/112870556 [CYC].
HTT has lost its interaction with the complex of HIP1 + IFT57 + CASP8.
The complex of HIP1 + IFT57 + CASP8 activates CASP3.
112865165 [CASP12] activates CASP3.
Maneb inhibits UQCRFS1 group (UQCRFS1, CYTB, CYC1, UQCRC1, UQCRC2, UQCRH, UQCRB, UQCRQ, UQCR10).
SOD1 inhibits VDAC1 and TOMM40L.
SOD1 indirectly activates Superoxide/Hydrogen peroxide.
Amyloid beta protein 40/Amyloid beta protein 42 inhibits COX3 group (COX3, COX1, COX2, COX4I1, COX4I2, COX5A, COX5B, COX6A2, COX6A1, COX6B1, COX6C, COX7A2, COX7A2L, COX7B2, COX8A, 112853181 [COX6B], 112871161 [COX6B], 112870951 [COX7B], 112868518 [COX7C], 112869381 [COX7C]).
HTT inhibits SDHA group (SDHA, SDHB, SDHC, SDHD, 112860597 [SDHD]) and UQCRFS1 group.
BCL2 inhibits VDAC1.
HTRA2 inhibits CYCS/112866368 [CYC]/112870556 [CYC].
TRAP1 inhibits CYCS/112866368 [CYC]/112870556 [CYC].
APAF1 activates CASP9.
PINK1 has lost its interaction with PRKN.
PRKN has lost its interaction with MFN1/MFN2.
Amyloid beta protein 40/Amyloid beta protein 42 activates PPID.
Amyloid beta protein 40/Amyloid beta protein 42 inhibits HSD17B10.
HSD17B10 activates VDAC1 group (VDAC1, SLC25A31, SLC25A4, SLC25A5, SLC25A6, PPIF, VDAC2, VDAC3).
VDAC1 group indirectly activates CYCS/112866368 [CYC]/112870556 [CYC].
PPID activates VDAC1 group.
PARK7 has lost its interaction with BCL2L1.
TNF activates TNFRSF1A/TNFRSF1B.
TNFRSF1A/TNFRSF1B activates DAXX.
DAXX activates MAP3K5.
MAP3K5 activates MAP2K3 and MAP2K6 by phosphorylation.
MAP2K3 activates MAPK13/MAPK14/MAPK12 by phosphorylation.
MAP2K6 activates MAPK13/MAPK14/MAPK12 by phosphorylation.
OPTN has lost its interaction with MAP1LC3C/MAP1LC3A/112863216 [MAP1LC].
The complex of TBK1 + TANK activates SMCR8 by phosphorylation.
The complex of TBK1 + TANK has lost its interaction with SQSTM1.
SQSTM1 has lost its interaction with MAP1LC3C/MAP1LC3A/112863216 [MAP1LC].
RAB1A has lost its interaction with C9orf72.
C9orf72 has lost its interaction with the complex of ULK2 + ATG13 + ATG101.
The complex of ULK2 + ATG13 + ATG101 activates the complex of BECN1/BECN2 + PIK3R4 by phosphorylation.
AMBRA1 activates BECN1/BECN2 by phosphorylation.
HTT inhibits BECN1/BECN2.
ATXN3 has lost its interaction with BECN1/BECN2.
ALS2 has lost its interaction with RAB5A.
ALS2 binds RAC1.
PSEN1 activates GSK3B.
GSK3B inhibits KIF5C group (KIF5C, KIF5A, KIF5B, KLC3, KLC2, KLC1, KLC4) by phosphorylation.
NEFM inhibits KIF5C group.
NEFH inhibits KIF5C group.
MTOR inhibits ULK2.
ATG101 activates RB1CC1 by phosphorylation.
The complex of BECN1/BECN2 + PIK3R4 + NRBF2 + PIK3C3 + ATG14 activates 1-Phosphatidyl-1D-myo-inositol 3-phosphate.
1-Phosphatidyl-1D-myo-inositol 3-phosphate activates WIPI2/WIPI1 and ZFYVE1.
ATG2A/ATG2B binds WIPI2/WIPI1.
Calcium cation activates PPP3CB group and CAPN1.
CAPN1 activates CDK5R1.
PPP3CB group activates GSK3B.
GSK3B activates MAPT by phosphorylation.
MAPT inhibits TUBA8 group (TUBA8, TUBAL3, TUBA4A, 112857710 [TUBA], 112870317 [TUBA]) and TUBB2B group (TUBB2B, TUBB2A, TUBB, TUBB3, TUBB4B, TUBB6, TUBB1).
CALM3 group activates CAMK2G group (CAMK2G, CAMK2D, CAMK2B, CAMK2A).
CAMK2G group activates MAPT by phosphorylation.
CDK5R1 activates MAPT by phosphorylation.
PRNP activates GSK3B and CSNK2A2/CSNK2A1/CSNK2B.
CSNK2A2/CSNK2A1/CSNK2B inhibits KIF5C group by phosphorylation.
HTT activates MAPK8/MAPK10/MAPK9.
MAPK8/MAPK10/MAPK9 inhibits KIF5C group by phosphorylation.
FZD1 group (FZD1, FZD7, FZD3, FZD4, FZD8, FZD5, FZD6, FZD9) activates DVL3/DVL1.
DVL3/DVL1 inhibits GSK3B.
GSK3B inhibits CTNNB1 by phosphorylation.
CDK5 activates MAPT by phosphorylation.
SOD1 inhibits DNAH1 group (DNAH1, DNAH12, DNAH3, DNAH9, DNAH5, DNAH8, DNAH14, DNAH11, DNAH7, DNAH6, DNAH10, DNALI1, DNAI1, DNAI2, DNAL1, DNAL4).
Amyloid beta protein 40/Amyloid beta protein 42 activates AGER.
Amyloid beta protein 40/Amyloid beta protein 42 indirectly activates DKK1/DKK2/DKK4.
DKK1/DKK2/DKK4 inhibits WNT1 group (WNT1, WNT2B, WNT2, WNT3A, WNT4, WNT5A, WNT5B, WNT6, WNT7A, WNT7B, WNT8B, WNT8A, WNT9B, WNT10A, WNT10B, WNT11, WNT16).
WNT1 group activates the complex of LRP5/LRP6 + FZD1 group.
AGER activates KRAS/NRAS and NOX1/CYBB/NOX4.
NOX1/CYBB/NOX4 activates Superoxide.
Superoxide activates RELA/NFKB1.
RELA/NFKB1 induces expression of NOS2, PTGS2, TNF, IL6, IL1A/IL1B and CSF1.
KRAS/NRAS activates ARAF/BRAF/RAF1.
ARAF/BRAF/RAF1 activates MAP2K1/MAP2K2 by phosphorylation.
MAP2K1/MAP2K2 activates MAPK3/MAPK1 by phosphorylation.
[Protein]-N(epsilon)-(carboxymethyl)lysine/[Protein]-N(epsilon)-(carboxyethyl)lysine/[Protein]-pyrraline activates AGER.

[Genes]
WNT2B (112848934): protein Wnt-2b [K00182]
WNT2 (112866707): protein Wnt-2 [K00182]
SDHA (112860213): succinate dehydrogenase [ubiquinone] flavoprotein subunit, mitochondrial isoform X1 [K00234; EC 1.3.5.1]
SDHB (112871838): succinate dehydrogenase [ubiquinone] iron-sulfur subunit, mitochondrial [K00235; EC 1.3.5.1]
SDHC (112851739): succinate dehydrogenase cytochrome b560 subunit, mitochondrial isoform X1 [K00236]
112860597: succinate dehydrogenase (ubiquinone) membrane anchor subunit [K00237]
SDHD (112865224): succinate dehydrogenase [ubiquinone] cytochrome b small subunit, mitochondrial isoform X1 [K00237]
WNT3A (112856886): protein Wnt-3a [K00312]
WNT4 (112862190): protein Wnt-4 [K00408]
UQCRFS1 (112850981): ubiquinol-cytochrome c reductase iron-sulfur subunit [K00411; EC 7.1.1.8]
CYTB (11473376): cytochrome b [K00412]
CYC1 (112859467): ubiquinol-cytochrome c reductase cytochrome c1 subunit [K00413]
UQCRC1 (112852534): cytochrome b-c1 complex subunit 1, mitochondrial isoform X1 [K00414]
UQCRC2 (112853229): cytochrome b-c1 complex subunit 2, mitochondrial [K00415]
UQCRH (112869979): ubiquinol-cytochrome c reductase subunit 6 [K00416]
UQCRB (112859521): ubiquinol-cytochrome c reductase subunit 7 [K00417]
UQCRQ (112861315): ubiquinol-cytochrome c reductase subunit 8 [K00418]
UQCR10 (112870212): ubiquinol-cytochrome c reductase subunit 9 [K00419]
GPX7 (112848537): glutathione peroxidase 7 [K00432; EC 1.11.1.9]
GPX1 (112853045): glutathione peroxidase 1 isoform X1 [K00432; EC 1.11.1.9]
112853501: glutathione peroxidase [K00432; EC 1.11.1.9]
GPX6 (112853503): glutathione peroxidase [K00432; EC 1.11.1.9]
GPX2 (112855390): glutathione peroxidase 2 [K00432; EC 1.11.1.9]
GPX8 (112860335): probable glutathione peroxidase 8 isoform X1 [K00432; EC 1.11.1.9]
GPX3 (112860497): glutathione peroxidase 3 [K00432; EC 1.11.1.9]
WNT5A (112852688): protein Wnt-5a [K00444]
WNT5B (112867516): protein Wnt-5b [K00444]
WNT6 (112867051): protein Wnt-6 [K00445]
WNT7A (112858017): protein Wnt-7a [K00572]
WNT7B (112863403): protein Wnt-7b [K00572]
WNT8B (112854316): protein Wnt-8b [K00714]
WNT8A (112861375): protein Wnt-8a [K00714]
PIK3C3 (112868128): phosphatidylinositol 3-kinase catalytic subunit type 3 [K00914; EC 2.7.1.137]
WNT9B (112862200): protein Wnt-9b [K01064]
PLCG1 (112869500): 1-phosphatidylinositol 4,5-bisphosphate phosphodiesterase gamma-1 [K01116; EC 3.1.4.11]
WNT10A (112867060): protein Wnt-10a [K01357]
WNT10B (112867618): protein Wnt-10b [K01357]
CAPN1 (112851928): calpain-1 catalytic subunit [K01367; EC 3.4.22.52]
WNT11 (112865757): protein Wnt-11 [K01384]
WNT16 (112867003): protein Wnt-16 [K01558]
APAF1 (112863492): apoptotic protease-activating factor 1 [K02084]
APC (112860216): adenomatous polyposis coli protein isoform X1 [K02085]
CDK5 (112866624): cyclin-dependent-like kinase 5 isoform X1 [K02090; EC 2.7.11.22]
CTNNB1 (112850292): catenin beta-1 [K02105]
ATP8 (11473382): ATP synthase F0 subunit 8 [K02125]
ATP6 (11473383): ATP synthase F0 subunit 6 [K02126]
ATP5PB (112869166): ATP synthase F(0) complex subunit B1, mitochondrial [K02127]
ATP5MC1 (112854094): ATP synthase F(0) complex subunit C1, mitochondrial [K02128]
ATP5MC2 (112867188): ATP synthase F(0) complex subunit C2, mitochondrial [K02128]
ATP5MC3 (112871780): ATP synthase F(0) complex subunit C3, mitochondrial [K02128]
ATP5PF (112849583): ATP synthase-coupling factor 6, mitochondrial isoform X1 [K02131]
ATP5F1A (112868376): ATP synthase subunit alpha, mitochondrial isoform X1 [K02132]
ATP5F1B (112863809): ATP synthase subunit beta, mitochondrial [K02133; EC 7.1.2.2]
ATP5F1D (112852776): ATP synthase subunit delta, mitochondrial [K02134]
ATP5F1E (112851812): LOW QUALITY PROTEIN: ATP synthase subunit epsilon, mitochondrial [K02135]
ATP5F1C (112867261): ATP synthase subunit gamma, mitochondrial isoform X1 [K02136]
ATP5PO (112849519): ATP synthase subunit O, mitochondrial [K02137]
ATP5PD (112864643): ATP synthase subunit d, mitochondrial [K02138]
AXIN1 (112860062): axin-1 isoform X1 [K02157]
BAD (112852108): bcl2-associated agonist of cell death [K02158]
BCL2 (112868295): LOW QUALITY PROTEIN: apoptosis regulator Bcl-2 [K02161]
DKK1 (112851473): dickkopf 1/2/4 [K02165]
DKK2 (112858623): dickkopf 1/2/4 [K02165]
DKK4 (112858932): dickkopf 1/2/4 [K02165]
CALM3 (112850749): calmodulin-3 [K02183]
CALM1 (112856098): calmodulin-like [K02183]
CALML4 (112856351): LOW QUALITY PROTEIN: calmodulin-like protein 4 [K02183]
112867219: calmodulin-like protein 3 [K02183]
112867742: calmodulin-like [K02183]
CALM2 (112868964): calmodulin-2 [K02183]
CASP3 (112870035): caspase-3 isoform X1 [K02187; EC 3.4.22.56]
COX1 (11473380): cytochrome c oxidase subunit I [K02256; EC 7.1.1.9]
COX2 (11473381): cytochrome c oxidase subunit II [K02261]
COX3 (11473384): cytochrome c oxidase subunit III [K02262]
COX4I1 (112857357): cytochrome c oxidase subunit 4 [K02263]
COX4I2 (112869546): cytochrome c oxidase subunit 4 [K02263]
COX5A (112855929): cytochrome c oxidase subunit 5a [K02264]
COX5B (112868931): cytochrome c oxidase subunit 5b [K02265]
COX6A2 (112857263): cytochrome c oxidase subunit 6a [K02266]
COX6A1 (112870298): cytochrome c oxidase subunit 6a [K02266]
COX6B1 (112851056): cytochrome c oxidase subunit 6b [K02267]
112853181: cytochrome c oxidase subunit 6b [K02267]
112871161: cytochrome c oxidase subunit 6b [K02267]
COX6C (112859438): cytochrome c oxidase subunit 6c [K02268]
COX7A2 (112862079): cytochrome c oxidase subunit 7a [K02270]
COX7A2L (112864047): cytochrome c oxidase subunit 7a [K02270]
COX7B2 (112858534): cytochrome c oxidase subunit 7b [K02271]
112870951: cytochrome c oxidase subunit 7b [K02271]
112868518: cytochrome c oxidase subunit 7c [K02272]
112869381: cytochrome c oxidase subunit 7c [K02272]
COX8A (112852040): cytochrome c oxidase subunit 8 [K02273]
DAXX (112862436): death domain-associated protein 6 [K02308]
FZD3 (112858405): frizzled-3 [K02329]
DVL3 (112849927): segment polarity protein dishevelled homolog DVL-3 [K02353]
DVL1 (112870883): segment polarity protein dishevelled homolog DVL-1 isoform X1 [K02353]
FZD4 (112865496): frizzled-4 [K02354]
FADD (112851989): FAS-associated death domain protein [K02373]
FZD8 (112867630): LOW QUALITY PROTEIN: frizzled-8 [K02375]
FZD5 (112872259): frizzled-5 [K02375]
FZD6 (112859506): frizzled-6 [K02376]
FZD1 (112866748): frizzled-1 [K02432]
FZD7 (112872031): frizzled-7 [K02432]
NFKB1 (112858048): nuclear factor NF-kappa-B p105 subunit isoform X1 [K02580]
PRKCA (112864470): LOW QUALITY PROTEIN: protein kinase C alpha type [K02677; EC 2.7.11.13]
PSMA2 (112866596): proteasome subunit alpha type-2 [K02726; EC 3.4.25.1]
PSMA3 (112855103): proteasome subunit alpha type-3 [K02727; EC 3.4.25.1]
PSMA4 (112854962): proteasome subunit alpha type-4 [K02728; EC 3.4.25.1]
PSMA5 (112871938): proteasome subunit alpha type-5 [K02729; EC 3.4.25.1]
PSMA6 (112856001): proteasome subunit alpha type-6 isoform X1 [K02730; EC 3.4.25.1]
PSMA8 (112868273): proteasome subunit alpha-type 8 isoform X1 [K02731; EC 3.4.25.1]
PSMB1 (112849269): proteasome subunit beta type-1 [K02732; EC 3.4.25.1]
PSMB2 (112871747): proteasome subunit beta type-2 isoform X1 [K02734; EC 3.4.25.1]
PSMB3 (112854106): proteasome subunit beta type-3 [K02735; EC 3.4.25.1]
PSMB4 (112870973): proteasome subunit beta type-4 [K02736; EC 3.4.25.1]
PSMB5 (112855220): proteasome subunit beta type-5 [K02737; EC 3.4.25.1]
PSMB6 (112857090): proteasome subunit beta type-6 isoform X1 [K02738; EC 3.4.25.1]
PSMB7 (112858694): proteasome subunit beta type-7 [K02739; EC 3.4.25.1]
FZD9 (112859899): frizzled-9 [K02842]
UBA52 (112852720): ubiquitin-large subunit ribosomal protein L40e [K02927]
112867961: ubiquitin-large subunit ribosomal protein L40e [K02927]
UBC (112870516): ubiquitin-large subunit ribosomal protein L40e [K02927]
RPS27A (112868842): ubiquitin-40S ribosomal protein S27a [K02977]
112870579: ubiquitin-like [K02977]
PSMD2 (112850215): 26S proteasome non-ATPase regulatory subunit 2 isoform X1 [K03028]
PSMD4 (112871860): 26S proteasome non-ATPase regulatory subunit 4 [K03029]
PSMD14 (112870755): 26S proteasome non-ATPase regulatory subunit 14 [K03030]
PSMD8 (112851286): 26S proteasome non-ATPase regulatory subunit 8 [K03031]
PSMD1 (112872149): 26S proteasome non-ATPase regulatory subunit 1 [K03032]
PSMD3 (112854113): 26S proteasome non-ATPase regulatory subunit 3 [K03033]
PSMD12 (112864467): 26S proteasome non-ATPase regulatory subunit 12 [K03035]
PSMD11 (112852693): 26S proteasome non-ATPase regulatory subunit 11 [K03036]
PSMD6 (112852521): 26S proteasome non-ATPase regulatory subunit 6 isoform X1 [K03037]
PSMD7 (112857328): 26S proteasome non-ATPase regulatory subunit 7 [K03038]
PSMD13 (112851991): 26S proteasome non-ATPase regulatory subunit 13 [K03039]
PSMC2 (112866304): 26S proteasome regulatory subunit 7 [K03061]
PSMC1 (112856402): 26S proteasome regulatory subunit 4 [K03062]
PSMC4 (112850709): 26S proteasome regulatory subunit 6B isoform X1 [K03063]
PSMC6 (112856484): 26S proteasome regulatory subunit 10B isoform X1 [K03064]
PSMC3 (112865190): 26S proteasome regulatory subunit 6A [K03065]
PSMC5 (112864552): 26S proteasome regulatory subunit 8 isoform X1 [K03066]
LRP5 (112851980): low density lipoprotein receptor-related protein 5/6 [K03068]
LRP6 (112867862): low density lipoprotein receptor-related protein 5/6 [K03068]
FRAT1 (112854825): frequently rearranged in advanced T-cell lymphomas 1 [K03069]
GSK3B (112850475): glycogen synthase kinase-3 beta isoform X1 [K03083; EC 2.7.11.26]
CSNK2A2 (112857283): casein kinase II subunit alpha' [K03097; EC 2.7.11.1]
CSNK2A1 (112868927): casein kinase II subunit alpha [K03097; EC 2.7.11.1]
CSNK2B (112853642): casein kinase II subunit beta [K03115]
TNF (112853630): tumor necrosis factor [K03156]
TNFRSF1A (112867910): tumor necrosis factor receptor superfamily member 1A [K03158]
TRAF2 (112860577): TNF receptor-associated factor 2 [K03173; EC 2.3.2.27]
UBA1 (112870566): ubiquitin-like modifier-activating enzyme 1 [K03178; EC 6.2.1.45]
WNT1 (112867717): proto-oncogene Wnt-1 [K03209]
EIF2S1 (112855314): eukaryotic translation initiation factor 2 subunit 1 [K03237]
CAT (112865557): catalase [K03781; EC 1.11.1.6]
ND1 (11473378): NADH dehydrogenase subunit 1 [K03878; EC 7.1.1.2]
ND2 (11473379): NADH dehydrogenase subunit 2 [K03879; EC 7.1.1.2]
ND3 (11473385): NADH dehydrogenase subunit 3 [K03880; EC 7.1.1.2]
ND4 (11473377): NADH dehydrogenase subunit 4 [K03881; EC 7.1.1.2]
ND4L (11473386): NADH dehydrogenase subunit 4L [K03882; EC 7.1.1.2]
ND5 (11473374): NADH dehydrogenase subunit 5 [K03883; EC 7.1.1.2]
ND6 (11473375): NADH dehydrogenase subunit 6 [K03884; EC 7.1.1.2]
NDUFS1 (112869732): NADH-ubiquinone oxidoreductase 75 kDa subunit, mitochondrial isoform X1 [K03934; EC 7.1.1.2]
NDUFS2 (112851625): NADH dehydrogenase [ubiquinone] iron-sulfur protein 2, mitochondrial [K03935; EC 7.1.1.2]
NDUFS3 (112865371): NADH dehydrogenase [ubiquinone] iron-sulfur protein 3, mitochondrial [K03936; EC 7.1.1.2]
NDUFS4 (112860962): NADH dehydrogenase [ubiquinone] iron-sulfur protein 4, mitochondrial isoform X1 [K03937]
NDUFS5 (112872093): NADH dehydrogenase [ubiquinone] iron-sulfur protein 5 [K03938]
NDUFS6 (112861125): NADH dehydrogenase [ubiquinone] iron-sulfur protein 6, mitochondrial [K03939]
NDUFS7 (112852781): NADH dehydrogenase [ubiquinone] iron-sulfur protein 7, mitochondrial [K03940; EC 7.1.1.2]
NDUFS8 (112851977): NADH dehydrogenase [ubiquinone] iron-sulfur protein 8, mitochondrial [K03941; EC 7.1.1.2]
NDUFV1 (112852033): NADH dehydrogenase [ubiquinone] flavoprotein 1, mitochondrial isoform X1 [K03942; EC 7.1.1.2]
NDUFV2 (112868105): NADH dehydrogenase [ubiquinone] flavoprotein 2, mitochondrial [K03943; EC 7.1.1.2]
NDUFV3 (112850447): NADH dehydrogenase [ubiquinone] flavoprotein 3, mitochondrial [K03944]
112859395: NADH dehydrogenase (ubiquinone) 1 alpha subcomplex subunit 1 [K03945]
